Trans-cinnamate biosynthesis in Trifolium medium

Class: Phenylpropanoid metabolism. Proteins placed by automatic annotation (unreviewed entries).

Sub-pathway: trans-cinnamate from L-phenylalanine
Step 1 of 1: phenylalanine ammonia-lyase (EC 4.3.1.24); phenylalanine/tyrosine ammonia-lyase (EC 4.3.1.25). Genes: A2U01_0007026 (A0A392MFA5), A2U01_0010573 (A0A392MQV9)
  L-phenylalanine = (E)-cinnamate + NH4(+) [RHEA:21384]
